# Protein modification > phosphorylation > protein serine/threonine phosphatase superfamily > PPM/PP2C Mn/Mg-dependent phosphatase families > clade C phosphatase

Organism: Solanum lycopersicum
Source: MapMan bin assignment (MapMan store resource 539)

Genes assigned to this bin (7):
- LOC101255118 (protein phosphatase 2C 29)
- LOC101263176 (probable protein phosphatase 2C 4)
- LOC101055603 (Hop-interacting protein THI109)
- LOC101248906 (probable protein phosphatase 2C 23)
- LOC101258930 (probable protein phosphatase 2C 40)
- LOC101253417 (probable protein phosphatase 2C 40)
- LOC101263835 (protein phosphatase 2C 29-like)

Identifier: 18.4.25.2.3
Parent bin: Protein modification > phosphorylation > protein serine/threonine phosphatase superfamily > PPM/PP2C Mn/Mg-dependent phosphatase families
